Gut microbiome atlas model msp_0142: Glycolysis / Gluconeogenesis
Organism: Blautia sp. CAG:52 & SG-772 & sp. 2789STDY5834917 (metagenomic species pangenome msp_0142)
23 reactions.
The model file names no subsystems; reactions are grouped by the subsystem or pathway that their identifiers have in BiGG, VMH, KEGG or MetaCyc, so a group may be only a fragment of its pathway.

1. ATP:oxaloacetate carboxy-lyase (transphosphorylating), EC 4.1.1.49
   ATP + Oxaloacetate + H+ → ADP + CO2 + Phosphoenolpyruvate  (cytosol)

2. ATP:pyruvate O2-phosphotransferase, EC 2.7.1.40
   ADP + Phosphoenolpyruvate → ATP + Pyruvate  (cytosol)

3. pyruvate:thiamin diphosphate acetaldehydetransferase, EC 1.2.4.1, 2.2.1.6, 4.1.1.1
   Pyruvate + TPP + H+ → CO2 + 2-Hydroxyethyl-ThPP  (cytosol)

4. (S)-Lactate:NAD+ oxidoreductase, EC 1.1.1.27
   NADH + Pyruvate + H+ → NAD + L-Lactate  (cytosol)

5. pyruvate:ferredoxin 2-oxidoreductase (CoA-acetylating), EC 1.2.7.1
   CoA + Pyruvate + 2 Oxidizedferredoxin → CO2 + Acetyl-CoA + 2 H+ + 2 Reducedferredoxin  (cytosol)

6. 2-Phospho-D-glycerate hydro-lyase, EC 4.2.1.11
   2-Phospho-D-glycerate ⇌ H2O + Phosphoenolpyruvate  (cytosol)

7. Ethanol:NAD+ oxidoreductase, EC 1.1.1.1, 1.1.1.71
   NAD + Ethanol ⇌ NADH + H+ + Acetaldehyde  (cytosol)

8. Acetaldehyde:NAD+ oxidoreductase, EC 1.2.1.3, 1.2.1.5
   H2O + NAD + Acetaldehyde → NADH + Acetate + 2 H+  (cytosol)

9. Acetate:CoA ligase (AMP-forming), EC 6.2.1.1
   ATP + CoA + Acetate + H+ → PPi + AMP + Acetyl-CoA  (cytosol)

10. alpha-D-Glucose 1-phosphate 1,6-phosphomutase, EC 5.4.2.2, 5.4.2.5
   Glucose-1-phosphate ⇌ D-glucose-6-phosphate  (cytosol)

11. alpha-D-Glucose 6-phosphate ketol-isomerase, EC 5.1.3.15, 5.3.1.9
   D-glucose-6-phosphate ⇌ beta-D-Glucose 6-phosphate  (cytosol)

12. beta-D-Glucose 6-phosphate ketol-isomerase, EC 5.3.1.9
   beta-D-Glucose 6-phosphate ⇌ D-fructose-6-phosphate  (cytosol)

13. D-Glyceraldehyde-3-phosphate ketol-isomerase, EC 5.3.1.1
   Glyceraldehyde3-phosphate ⇌ Glycerone-phosphate  (cytosol)

14. D-Glyceraldehyde-3-phosphate:NAD+ oxidoreductase(phosphorylating), EC 1.2.1.12, 1.2.1.13, 1.2.1.59
   NAD + Phosphate + Glyceraldehyde3-phosphate ⇌ NADH + 1,3-Bisphospho-D-glycerate  (cytosol)

15. ATP:3-phospho-D-glycerate 1-phosphotransferase, EC 2.7.2.3
   ADP + 1,3-Bisphospho-D-glycerate → ATP + H+ + 3-Phosphoglycerate  (cytosol)

16. 2-Phospho-D-glycerate 2,3-phosphomutase, EC 5.4.2.1, 5.4.2.4
   2-Phospho-D-glycerate ⇌ 3-Phosphoglycerate  (cytosol)

17. alpha-D-Glucose 1-epimerase, EC 5.1.3.3
   D-Glucose ⇌ beta-D-Glucose  (cytosol)

18. ATP:D-glucose 6-phosphotransferase, EC 2.7.1.1, 2.7.1.2
   ATP + beta-D-Glucose → ADP + beta-D-Glucose 6-phosphate  (cytosol)

19. Protein-N(pai)-phosphohistidine:sugar N(pai)-phosphotransferase, EC 2.7.1.69
   D-Glucose + H+ + Protein N-pros-phosphohistidine → D-glucose-6-phosphate + Protein histidine  (cytosol)

20. Protein-N(pai)-phosphohistidine:sugar N(pai)-phosphotransferase, EC 2.7.1.69
   H+ + Salicin + Protein N-pros-phosphohistidine → Salicin-6P + Protein histidine  (cytosol)

21. Salicin 6-phosphate glucohydrolase, EC 3.2.1.86
   H2O + Salicin-6P → beta-D-Glucose 6-phosphate + Saligenin  (cytosol)

22. Protein-N(pai)-phosphohistidine:sugar N(pai)-phosphotransferase, EC 2.7.1.69
   H+ + Ursin + Protein N-pros-phosphohistidine → Arbutin-6P + Protein histidine  (cytosol)

23. Arbutin 6-phosphate glucohydrolase, EC 3.2.1.86
   H2O + Arbutin-6P → Quinol + beta-D-Glucose 6-phosphate  (cytosol)